A KEGG organism pathway
Organism: Planococcus antarcticus (Prokaryotes > Bacteria > Bacilli > Planococcus)
Genes are placed on KEGG's reference pathway by orthology. The organism may not use every step.

## Reaction sequence 1
Step 1: Phosphoenolpyruvate + D-Erythrose 4-phosphate => 2-Dehydro-3-deoxy-D-arabino-heptonate 7-phosphate. Phosphoenolpyruvate + D-Erythrose 4-phosphate + H2O <=> 2-Dehydro-3-deoxy-D-arabino-heptonate 7-phosphate + Orthophosphate (R01826, EC 2.5.1.54). Catalysed by 3-deoxy-7-phosphoheptulonate synthase / chorismate mutase: BBH88_14590.
Step 2: 2-Dehydro-3-deoxy-D-arabino-heptonate 7-phosphate => 3-Dehydroquinate. 2-Dehydro-3-deoxy-D-arabino-heptonate 7-phosphate <=> 3-Dehydroquinate + Orthophosphate (R03083, EC 4.2.3.4). Catalysed by 3-dehydroquinate synthase: BBH88_10275.
Step 3: 3-Dehydroquinate <=> 3-Dehydroshikimate. 3-Dehydroquinate <=> 3-Dehydroshikimate + H2O (R03084, EC 4.2.1.10). Catalysed by 3-dehydroquinate dehydratase II: BBH88_13050.
Step 4: 3-Dehydroshikimate <=> Shikimate. Shikimate + NADP+ <=> 3-Dehydroshikimate + NADPH + H+ (R02413, EC 1.1.1.25). Catalysed by shikimate dehydrogenase: BBH88_13610.
Step 5: Shikimate => Shikimate 3-phosphate. ATP + Shikimate <=> ADP + Shikimate 3-phosphate (R02412, EC 2.7.1.71). Catalysed by shikimate kinase: BBH88_01270, BBH88_13085.
Step 6: Shikimate 3-phosphate <=> 5-O-(1-Carboxyvinyl)-3-phosphoshikimate. Phosphoenolpyruvate + Shikimate 3-phosphate <=> Orthophosphate + 5-O-(1-Carboxyvinyl)-3-phosphoshikimate (R03460, EC 2.5.1.19). Catalysed by 3-phosphoshikimate 1-carboxyvinyltransferase: BBH88_10290.
Step 7: 5-O-(1-Carboxyvinyl)-3-phosphoshikimate => Chorismate. 5-O-(1-Carboxyvinyl)-3-phosphoshikimate <=> Chorismate + Orthophosphate (R01714, EC 4.2.3.5). Catalysed by chorismate synthase: BBH88_10270.

## Reaction sequence 2 (genes listed for only part of it)
Step 1: Chorismate => Anthranilate. Chorismate + Ammonia <=> Anthranilate + Pyruvate + H2O (R00985, EC 4.1.3.27). Catalysed by anthranilate synthase component I: BBH88_01540; anthranilate synthase component II: BBH88_01535. Alternatively: Chorismate + L-Glutamine <=> Anthranilate + Pyruvate + L-Glutamate (R00986, EC 4.1.3.27). Catalysed by anthranilate synthase component I: BBH88_01540; anthranilate synthase component II: BBH88_01535.
Step 2: Anthranilate <=> N-(5-Phospho-D-ribosyl)anthranilate. N-(5-Phospho-D-ribosyl)anthranilate + Diphosphate <=> Anthranilate + 5-Phospho-alpha-D-ribose 1-diphosphate (R01073, EC 2.4.2.18). Catalysed by anthranilate phosphoribosyltransferase: BBH88_00515.
Step 3: N-(5-Phospho-D-ribosyl)anthranilate <=> 1-(2-Carboxyphenylamino)-1-deoxy-D-ribulose 5-phosphate. Reaction R03509. No gene is listed for this step.
Step 4: 1-(2-Carboxyphenylamino)-1-deoxy-D-ribulose 5-phosphate <=> Indoleglycerol phosphate. 1-(2-Carboxyphenylamino)-1-deoxy-D-ribulose 5-phosphate <=> Indoleglycerol phosphate + CO2 + H2O (R03508, EC 4.1.1.48). Catalysed by indole-3-glycerol phosphate synthase: BBH88_00510.
Step 5: Indoleglycerol phosphate <=> L-Tryptophan. L-Serine + Indoleglycerol phosphate <=> L-Tryptophan + D-Glyceraldehyde 3-phosphate + H2O (R02722, EC 4.2.1.20). Catalysed by tryptophan synthase alpha chain: BBH88_00500; tryptophan synthase beta chain: BBH88_00505.

## Reaction sequence 3
Step 1: Chorismate <=> Prephenate (R01715, EC 5.4.99.5). Catalysed by chorismate mutase: BBH88_10280; chorismate mutase: BBH88_13825; 3-deoxy-7-phosphoheptulonate synthase / chorismate mutase: BBH88_14590.
Step 2: Prephenate => Phenylpyruvate. Prephenate <=> Phenylpyruvate + H2O + CO2 (R01373, EC 4.2.1.51). Catalysed by prephenate dehydratase: BBH88_13820.
Step 3: Phenylpyruvate <=> L-Phenylalanine. L-Phenylalanine + 2-Oxoglutarate <=> Phenylpyruvate + L-Glutamate (R00694, EC 2.6.1.1, 2.6.1.9). Catalysed by aspartate aminotransferase: BBH88_10405; histidinol-phosphate aminotransferase: BBH88_01500.

## Reaction sequence 4
Step 1: Chorismate <=> Prephenate. Reaction R01715 (BBH88_10280, BBH88_13825, BBH88_14590), as in step 1 of reaction sequence 3.
Step 2: Prephenate <=> 3-(4-Hydroxyphenyl)pyruvate. Prephenate + NAD+ <=> 3-(4-Hydroxyphenyl)pyruvate + CO2 + NADH + H+ (R01728, EC 1.3.1.12). Catalysed by prephenate dehydrogenase: BBH88_10285.
Step 3: 3-(4-Hydroxyphenyl)pyruvate <=> L-Tyrosine. L-Tyrosine + 2-Oxoglutarate <=> 3-(4-Hydroxyphenyl)pyruvate + L-Glutamate (R00734, EC 2.6.1.1, 2.6.1.9). Catalysed by aspartate aminotransferase: BBH88_10405; histidinol-phosphate aminotransferase: BBH88_01500.

## Further reactions
L-Arogenate => L-Phenylalanine. L-Arogenate <=> L-Phenylalanine + H2O + CO2 (R00691, EC 4.2.1.51). Catalysed by prephenate dehydratase: BBH88_13820.
Indoleglycerol phosphate <=> Indole. Indoleglycerol phosphate <=> Indole + D-Glyceraldehyde 3-phosphate (R02340, EC 4.2.1.20). Catalysed by tryptophan synthase alpha chain: BBH88_00500; tryptophan synthase beta chain: BBH88_00505.
Indole => L-Tryptophan. L-Serine + Indole <=> L-Tryptophan + H2O (R00674, EC 4.2.1.20). Catalysed by tryptophan synthase alpha chain: BBH88_00500; tryptophan synthase beta chain: BBH88_00505.

Name of this pathway: Phenylalanine, tyrosine and tryptophan biosynthesis - Planococcus antarcticus
KEGG pathway pana00400
Class: Metabolism > Amino acid metabolism

## Modules complete in this genome
Shikimate pathway, phosphoenolpyruvate + erythrose-4P => chorismate (M00022)
